1-deoxy-D-xylulose 5-phosphate biosynthesis in Hornefia porci

Class: Metabolic intermediate biosynthesis. Proteins placed by automatic annotation (unreviewed entries).

Sub-pathway: 1-deoxy-D-xylulose 5-phosphate from D-glyceraldehyde 3-phosphate and pyruvate
Step 1 of 1: 1-deoxy-D-xylulose-5-phosphate synthase (EC 2.2.1.7). Genes: dxs (BHK98_01395, A0A1Q9JF36)
  D-glyceraldehyde 3-phosphate + pyruvate + H(+) = 1-deoxy-D-xylulose 5-phosphate + CO2 [RHEA:12605]
